A KEGG organism pathway
Organism: Theileria annulata (Eukaryotes > Protists > Alveolates > Apicomplexans)
The steps and any description are KEGG's general ones. This genome's genes are matched to them by orthology.

[Reactions]
* [Dihydrolipoyllysine-residue succinyltransferase] S-glutaryldihydrolipoyllysine => Glutaryl-CoA. Glutaryl-CoA + Enzyme N6-(dihydrolipoyl)lysine <=> CoA + [Dihydrolipoyllysine-residue succinyltransferase] S-glutaryldihydrolipoyllysine (R02571, EC 2.3.1.61). Catalysed by 2-oxoglutarate dehydrogenase E2 component (dihydrolipoamide succinyltransferase): TA19690.
* Enzyme N6-(dihydrolipoyl)lysine => Enzyme N6-(lipoyl)lysine. Enzyme N6-(dihydrolipoyl)lysine + NAD+ <=> Enzyme N6-(lipoyl)lysine + NADH + H+ (R07618, EC 1.8.1.4). Catalysed by dihydrolipoyl dehydrogenase: TA03445.
* Protein lysine => Protein N6-methyl-L-lysine. Protein lysine + S-Adenosyl-L-methionine <=> Protein N6-methyl-L-lysine + S-Adenosyl-L-homocysteine (R03875, EC 2.1.1.361). Catalysed by [histone H4]-lysine20 N-methyltransferase SETD8: TA21435.

Name of this pathway: Lysine degradation - Theileria annulata
KEGG pathway tan00310
Class: Metabolism > Amino acid metabolism
